Organism: Arabidopsis thaliana
Source: MapMan bin assignment (MapMan store resource 532)

Genes assigned to this bin (1):
- AT2G42710 (Ribosomal protein L1p/L10e family)

MapMan bin: Protein biosynthesis > organelle machinery > mitochondrial ribosome biogenesis > large ribosomal subunit proteome > component uL1m
Identifier: 17.6.1.2.1
Parent bin: Protein biosynthesis > organelle machinery > mitochondrial ribosome biogenesis > large ribosomal subunit proteome
